# Starch and sucrose metabolism - Pseudotamlana carrageenivorans
KEGG pathway taj00500
Organism: Pseudotamlana carrageenivorans (Prokaryotes > Bacteria > Bacteroidota > Pseudotamlana)
Derived from the reference map by orthology, which does not show that the pathway is active here.
Class: Metabolism > Carbohydrate metabolism

Glycogen biosynthesis, glucose-1P => glycogen/starch (module M00854, complete in this genome):
(1) D-Glucose 1-phosphate => UDP-glucose. Reaction R00289. No gene is listed for this step.
(2) UDP-glucose => Amylose. Reaction R00292. No gene is listed for this step.
(3) From the substrate of step 1: D-Glucose 1-phosphate => ADP-glucose. ATP + D-Glucose 1-phosphate <=> Diphosphate + ADP-glucose (R00948, EC 2.7.7.27). Catalysed by glucose-1-phosphate adenylyltransferase: C1A40_06765.
(4) ADP-glucose => Amylose. ADP-glucose + Amylose <=> ADP + Amylose (R02421, EC 2.4.1.21). Catalysed by starch synthase: C1A40_04345, C1A40_06770.
(5) Amylose <=> Starch (R02110, EC 2.4.1.18). Catalysed by 1,4-alpha-glucan branching enzyme: C1A40_06760.

Further reactions:
  D-Glucose 1-phosphate <=> D-Glucose 6-phosphate (R08639, EC 5.4.2.2). Catalysed by phosphoglucomutase: C1A40_01315.
  beta-D-Glucose 1-phosphate <=> D-Glucose 6-phosphate (R11310, EC 5.4.2.6). Catalysed by beta-phosphoglucomutase: pgmB (C1A40_01850).
  D-Glucose 6-phosphate <=> D-Fructose 6-phosphate (R00771, EC 5.3.1.9). Catalysed by glucose-6-phosphate isomerase: C1A40_04235.
  Cellobiose => D-Glucose. Cellobiose + H2O <=> 2 D-Glucose (R00306, EC 3.2.1.21). Catalysed by beta-glucosidase: C1A40_02200, C1A40_04625, C1A40_04635, C1A40_06570, C1A40_12445, C1A40_12525, C1A40_12840, C1A40_13000, C1A40_17050.
  Cellulose => Cellodextrin. Cellulose + H2O <=> Cellulose + Cellodextrin (R11307, EC 3.2.1.4). Catalysed by endoglucanase: C1A40_02195, C1A40_07415.
  Cellodextrin => Cellobiose + D-Glucose. Cellodextrin + (n-2) H2O <=> (n-2) D-Glucose + Cellobiose (R02887, EC 3.2.1.21). Catalysed by beta-glucosidase: C1A40_02200, C1A40_04625, C1A40_04635, C1A40_06570, C1A40_12445, C1A40_12525, C1A40_12840, C1A40_13000, C1A40_17050.
  Cellodextrin <=> Cellobiose (R11308, EC 3.2.1.4). Catalysed by endoglucanase: C1A40_02195, C1A40_07415.
  Starch => D-Glucose. Starch + H2O <=> D-Glucose + Starch (R01790, EC 3.2.1.3). Catalysed by glucan 1,4-alpha-glucosidase: C1A40_01840.
  Starch <=> Dextrin + Maltose (R02112, EC 3.2.1.1). Catalysed by alpha-amylase: C1A40_01825.
  Maltose => D-Glucose. Maltose + H2O <=> 2 D-Glucose (R00028, EC 3.2.1.20). Catalysed by alpha-glucosidase: C1A40_06730.
  Maltose => D-Glucose + beta-D-Glucose 1-phosphate. Maltose + Orthophosphate <=> D-Glucose + beta-D-Glucose 1-phosphate (R01555, EC 2.4.1.8). Catalysed by maltose phosphorylase: C1A40_01845.
  Dextrin => D-Glucose. Dextrin + H2O <=> D-Glucose + Dextrin (R01791, EC 3.2.1.3). Catalysed by glucan 1,4-alpha-glucosidase: C1A40_01840.
  Maltodextrin => Maltose. Maltodextrin + H2O <=> Maltose (R11262, EC 3.2.1.1). Catalysed by alpha-amylase: C1A40_01825.
  Sucrose 6'-phosphate => Sucrose. Sucrose 6'-phosphate + H2O <=> Sucrose + Orthophosphate (R00805, EC 3.1.3.24). Catalysed by sucrose-6-phosphatase: C1A40_11725.
  Sucrose => D-Glucose + D-Fructose. Sucrose + H2O <=> D-Fructose + D-Glucose (R00801, EC 3.2.1.20). Catalysed by alpha-glucosidase: C1A40_06730.
  D-Fructose => D-Fructose 6-phosphate. ATP + D-Fructose <=> ADP + D-Fructose 6-phosphate (R00760, EC 2.7.1.4). Catalysed by fructokinase: C1A40_11735.
  beta-D-Glucoside => D-Glucose. beta-D-Glucoside + H2O <=> D-Glucose + ROH (R03527, EC 3.2.1.21). Catalysed by beta-glucosidase: C1A40_02200, C1A40_04625, C1A40_04635, C1A40_06570, C1A40_12445, C1A40_12525, C1A40_12840, C1A40_13000, C1A40_17050.

Modules complete in this genome:
  Glycogen biosynthesis, glucose-1P => glycogen/starch (M00854)
